# Biotin metabolism - Kosakonia oryzae
KEGG pathway kor00780
Organism: Kosakonia oryzae (Prokaryotes > Bacteria > Enterobacteria > Kosakonia)
Projected from a reference pathway through KEGG orthologs, so not all of it need apply to this organism.
Class: Metabolism > Metabolism of cofactors and vitamins

Pimeloyl-ACP biosynthesis, BioC-BioH pathway, malonyl-ACP => pimeloyl-ACP (module M00572, complete in this genome)
1) Malonyl-[acyl-carrier protein] => Malonyl-[acp] methyl ester. S-Adenosyl-L-methionine + Malonyl-[acyl-carrier protein] <=> S-Adenosyl-L-homocysteine + Malonyl-[acp] methyl ester (R09543, EC 2.1.1.197). Catalysed by malonyl-CoA O-methyltransferase: bioC (AWR26_17320).
2) Malonyl-[acp] methyl ester => 3-Ketoglutaryl-[acp] methyl ester. Malonyl-[acp] methyl ester + Malonyl-[acyl-carrier protein] <=> 3-Ketoglutaryl-[acp] methyl ester + CO2 + Acyl-carrier protein (R10115, EC 2.3.1.179, 2.3.1.41). Catalysed by 3-oxoacyl-[acyl-carrier-protein] synthase I: AWR26_01360, fabB (AWR26_07875); 3-oxoacyl-[acyl-carrier-protein] synthase II: AWR26_01345, fabF (AWR26_15465), AWR26_20015, fabF (AWR26_20485).
3) 3-Ketoglutaryl-[acp] methyl ester => 3-Hydroxyglutaryl-[acp] methyl ester. 3-Ketoglutaryl-[acp] methyl ester + NADPH + H+ <=> 3-Hydroxyglutaryl-[acp] methyl ester + NADP+ (R10116, EC 1.1.1.100). Catalysed by 3-oxoacyl-[acyl-carrier protein] reductase: fabG (AWR26_01350), AWR26_04125, AWR26_04840, AWR26_09375, fabG (AWR26_15475), AWR26_15950, AWR26_18260, AWR26_20030.
4) 3-Hydroxyglutaryl-[acp] methyl ester => Enoylglutaryl-[acp] methyl ester. 3-Hydroxyglutaryl-[acp] methyl ester <=> Enoylglutaryl-[acp] methyl ester + H2O (R10117, EC 4.2.1.59). Catalysed by 3-hydroxyacyl-[acyl-carrier-protein] dehydratase: fabZ (AWR26_20620).
5) Enoylglutaryl-[acp] methyl ester => Glutaryl-[acp] methyl ester. Enoylglutaryl-[acp] methyl ester + NADPH + H+ <=> Glutaryl-[acp] methyl ester + NADP+ (R10118, EC 1.3.1.10). Catalysed by enoyl-[acyl-carrier protein] reductase I: fabI (AWR26_11950).
6) Glutaryl-[acp] methyl ester => 3-Ketopimeloyl-[acp] methyl ester. Glutaryl-[acp] methyl ester + Malonyl-[acyl-carrier protein] <=> 3-Ketopimeloyl-[acp] methyl ester + CO2 + Acyl-carrier protein (R10119, EC 2.3.1.179, 2.3.1.41). Catalysed by 3-oxoacyl-[acyl-carrier-protein] synthase I: AWR26_01360, fabB; 3-oxoacyl-[acyl-carrier-protein] synthase II: AWR26_01345, fabF, AWR26_20015.
7) 3-Ketopimeloyl-[acp] methyl ester => 3-Hydroxypimeloyl-[acp] methyl ester. 3-Ketopimeloyl-[acp] methyl ester + NADPH + H+ <=> 3-Hydroxypimeloyl-[acp] methyl ester + NADP+ (R10120, EC 1.1.1.100). Catalysed by 3-oxoacyl-[acyl-carrier protein] reductase: fabG, AWR26_04125, AWR26_04840, AWR26_09375, AWR26_15950, AWR26_18260, AWR26_20030.
8) 3-Hydroxypimeloyl-[acp] methyl ester => Enoylpimeloyl-[acp] methyl ester. 3-Hydroxypimeloyl-[acp] methyl ester <=> Enoylpimeloyl-[acp] methyl ester + H2O (R10121, EC 4.2.1.59). Catalysed by 3-hydroxyacyl-[acyl-carrier-protein] dehydratase: fabZ.
9) Enoylpimeloyl-[acp] methyl ester => Pimeloyl-[acyl-carrier protein] methyl ester. Enoylpimeloyl-[acp] methyl ester + NADPH + H+ <=> Pimeloyl-[acyl-carrier protein] methyl ester + NADP+ (R10122, EC 1.3.1.10). Catalysed by enoyl-[acyl-carrier protein] reductase I: fabI.
10) Pimeloyl-[acyl-carrier protein] methyl ester => Pimeloyl-[acyl-carrier protein]. Pimeloyl-[acyl-carrier protein] methyl ester + H2O <=> Pimeloyl-[acyl-carrier protein] + Methanol (R09725, EC 3.1.1.85). Catalysed by pimeloyl-[acyl-carrier protein] methyl ester esterase: bioH (AWR26_01710).

Biotin biosynthesis, pimeloyl-ACP/CoA => biotin (module M00123, complete in this genome)
1) Pimeloyl-[acyl-carrier protein] => 8-Amino-7-oxononanoate. Pimeloyl-[acyl-carrier protein] + L-Alanine <=> 8-Amino-7-oxononanoate + Acyl-carrier protein + CO2 (R10124, EC 2.3.1.47). Catalysed by 8-amino-7-oxononanoate synthase: bioF (AWR26_17325).
2) New starting compound: Pimeloyl-CoA => 8-Amino-7-oxononanoate. Pimeloyl-CoA + L-Alanine <=> 8-Amino-7-oxononanoate + CoA + CO2 (R03210, EC 2.3.1.47). Catalysed by 8-amino-7-oxononanoate synthase: bioF.
3) 8-Amino-7-oxononanoate => 7,8-Diaminononanoate. S-Adenosyl-L-methionine + 8-Amino-7-oxononanoate <=> S-Adenosyl-4-methylthio-2-oxobutanoate + 7,8-Diaminononanoate (R03231, EC 2.6.1.62). Catalysed by adenosylmethionine---8-amino-7-oxononanoate aminotransferase: bioA (AWR26_17335).
4) 7,8-Diaminononanoate => Dethiobiotin. ATP + 7,8-Diaminononanoate + CO2 <=> ADP + Orthophosphate + Dethiobiotin (R03182, EC 6.3.3.3). Catalysed by dethiobiotin synthetase: bioD (AWR26_13725), bioD (AWR26_17315).
5) Dethiobiotin => Biotin. Dethiobiotin + Sulfur donor + 2 S-Adenosyl-L-methionine + 2 e- + 2 H+ <=> Biotin + 2 L-Methionine + 2 5'-Deoxyadenosine (R01078, EC 2.8.1.6). Catalysed by biotin synthase: bioB (AWR26_17330).

Further reactions
- 8-Amino-7-(carboxyamino)nonanoate => Dethiobiotin. 8-Amino-7-(carboxyamino)nonanoate + ATP <=> Dethiobiotin + ADP + Orthophosphate (R12934, EC 6.3.3.3). Catalysed by dethiobiotin synthetase: bioD.
- Biotin => Biotinyl-5'-AMP. ATP + Biotin <=> Diphosphate + Biotinyl-5'-AMP (R01074, EC 6.3.4.15). Catalysed by BirA family transcriptional regulator, biotin operon repressor / biotin---[acetyl-CoA-carboxylase] ligase: birA (AWR26_25460).
- Biotinyl-5'-AMP => Holo-[carboxylase]. Biotinyl-5'-AMP + Apo-[carboxylase] <=> AMP + Holo-[carboxylase] (R05145, EC 6.3.4.15). Catalysed by BirA family transcriptional regulator, biotin operon repressor / biotin---[acetyl-CoA-carboxylase] ligase: birA.
- Biotin sulfoxide => Biotin. Biotin sulfoxide + NADPH + H+ <=> Biotin + NADP+ + H2O (R10127, EC 1.-.-.-). Catalysed by biotin/methionine sulfoxide reductase: AWR26_00855, AWR26_01235.

Modules complete in this genome
- Biotin biosynthesis, pimeloyl-ACP/CoA => biotin (M00123)
- Pimeloyl-ACP biosynthesis, BioC-BioH pathway, malonyl-ACP => pimeloyl-ACP (M00572)
